Reactions with no subsystem in unclassified Muribaculaceae (metagenomic species pangenome msp_1987) (part 1 of 3)
Subsystem of Gut microbiome atlas model msp_1987, a genome-scale metabolic model of unclassified Muribaculaceae (metagenomic species pangenome msp_1987). It holds 494 reactions.

1. Raffinose:raffinose alpha-D-galactosyltransferase (rxn00031), EC 2.4.1.166
   2 Melitose <-> Sucrose + 1F-alpha-D-Galactosylraffinose  (cytosol)

2. CoA:NAD+ oxidoreductase (rxn00067), EC 1.8.1.14
   NADH + H+ + CoA-disulfide -> NAD + 2 CoA  (cytosol)

3. Triphosphate phosphohydrolase (rxn00106), EC 3.6.1.25, 3.6.1.1
   Phosphate + PPi -> H2O + Triphosphate  (cytosol)

4. adenylate kinase (Inorganic triphosphate) (rxn10052), EC 2.7.4.3
   AMP + H+ + Triphosphate <-> ADP + PPi  (cytosol)

5. Acetamide amidohydrolase (rxn00231), EC 3.5.1.4
   H2O + Acetamide -> NH3 + Acetate  (cytosol)

6. O-Acetylhomoserine succinate-lyase (adding cysteine) (rxn03382), EC 2.5.1.48
   Selenocysteine + O-Acetylhomoserine <-> Acetate + H+ + Selenocystathionine  (cytosol)

7. Acyl-CoA:acetate CoA-transferase (rxn05833), EC 2.8.3.8
   Acetate + Acyl-CoA <-> Acetyl-CoA + Alkanate  (cytosol)

8. Acetyl-CoA:maltose O-acetyltransferase (rxn01133), EC 2.3.1.79
   Acetyl-CoA + Maltose -> CoA + Acetyl-maltose  (cytosol)

9. Acetyl-CoA:chloramphenicol O3-acetyltransferase (rxn02199), EC 2.3.1.28
   Acetyl-CoA + Chloramphenicol -> CoA + Chloramphenicol 3-acetate  (cytosol)

10. Acyl-CoA:beta-D-galactoside 6-acetyltransferase (rxn06190), EC 2.3.1.18
   Acetyl-CoA + beta-D-Galactoside -> CoA + 6-Acetyl-beta-D-galactoside  (cytosol)

11. Acetyl-CoA:heparan-alpha-D-glucosaminide N-acetyltransferase (rxn06699), EC 2.3.1.78
   Acetyl-CoA + Heparan sulfate alpha-D-glucosaminide <-> CoA + Heparan sulfate N-acetyl-alpha-D-glucosaminide  (cytosol)

12. D-glucose O-acetyltransferase (rxn08607), EC 2.3.1.79
   Acetyl-CoA + D-Glucose -> CoA + 6-Acetyl-D-glucose  (cytosol)

13. Acetyl-CoA:hexanoate-CoA transferase (rxn08733), EC 2.8.3.8
   Acetyl-CoA + Hexanoate <-> Acetate + Hexanoyl-CoA  (cytosol)

14. Biomass_Bacteria
   54.613 H2O + 59.98 ATP + 0.001787 NAD + 4.5e-05 NADH + 0.000335 NADPH + 0.000112 NADP + 0.000168 CoA + 0.01128 NH3 + 0.000223 FAD + 0.000223 Pyridoxal phosphate + 0.000223 S-Adenosyl-L-methionine + 0.000279 Acetyl-CoA + 0.2557 L-Glutamate + 0.000223 Heme + 0.003008 Mn2+ + 0.5953 Glycine + 0.003008 Zn2+ + 0.4991 L-Alanine + 0.2091 GTP + 0.3334 L-Lysine + 0.2342 L-Aspartate + 0.000223 GSH + 0.00376 Sulfate + 0.2874 L-Arginine + 0.1298 CTP + 0.2557 L-Glutamine + 0.2097 L-Serine + 0.000223 TPP + 0.003008 Cu2+ + 0.1493 L-Methionine + 0.1401 UTP + 0.004512 Ca2+ + 0.05523 L-Tryptophan + 0.18 L-Phenylalanine + 0.134 L-Tyrosine + 3.1e-05 Malonyl-CoA + 9.8e-05 Succinyl-CoA + 0.08899 L-Cysteine + 0.000223 Tetrahydrofolate + 0.004512 Cl- + 0.4378 L-Leucine + 0.02481 dATP + 0.03327 Putrescine + 0.0921 L-Histidine + 0.000223 5-10-Methylenetetrahydrofolate + 0.2148 L-Proline + 0.2342 L-Asparagine + 0.003008 Co2+ + 0.4119 L-Valine + 0.2465 L-Threonine + 0.000223 10-Formyltetrahydrofolate + 0.000223 Chorismate + 0.000223 Riboflavin + 0.02561 dGTP + 0.007519 Mg + 0.006744 Spermidine + 0.2823 L-Isoleucine + 0.000223 5-Methyltetrahydrofolate + 0.02561 dCTP + 0.02481 TTP + 0.000223 Siroheme + 5.5e-05 Bactoprenyl diphosphate + 0.006767 Fe2+ + 0.006767 fe3 + 0.001345 two linked disacharide tripeptide murein units (uncrosslinked, middle of chain) + 0.000605 two disacharide linked murein units, tripeptide crosslinked tetrapeptide (A2pm->D-ala) (middle of chain) + 0.005381 two linked disacharide tetrapeptide murein units (uncrosslinked, middle of chain) + 0.005448 two disacharide linked murein units, tetrapeptide corsslinked tetrapeptide (A2pm->D-ala) (middle of chain) + 0.000673 three disacharide linked murein units (tetrapeptide crosslinked tetrapeptide (A2pm->D-ala) & tetrapeptide corsslinked tetrapeptide (A2pm->D-ala)) (middle of chain) -> 59.81 ADP + 58.8062 Phosphate + 0.7498 PPi + 59.81 H+ + Biomass  (cytosol)

15. Selenocystathionine Lysteine-lyase (deaminating) (rxn03374), EC 4.4.1.1
   H2O + Selenocystathionine <-> NH3 + 2-Oxobutyrate + Selenocysteine  (cytosol)

16. (S)-2-Aceto-2-hydroxybutanoate pyruvate-lyase (carboxylating) (rxn03194), EC 2.2.1.6
   2-Oxobutyrate + 2-Hydroxyethyl-ThPP -> TPP + 2-Aceto-2-hydroxybutanoate  (cytosol)

17. 2-Acetolactate pyruvate-lyase (carboxylating) (rxn02185), EC 2.2.1.6
   TPP + ALCTT <-> Pyruvate + 2-Hydroxyethyl-ThPP  (cytosol)

18. Cystathionine L-homocysteine-lyase (deaminating) (rxn00950), EC 4.4.1.8
   H2O + Cystathionine <-> NH3 + Pyruvate + Homocysteine  (cytosol)

19. rxn05938, EC 1.2.7.1
   CoA + Pyruvate + Oxidizedferredoxin -> CO2 + Acetyl-CoA + H+ + Reducedferredoxin  (cytosol)

20. 2-oxoglutarate synthase (rev) (rxn05939), EC 1.2.7.3
   CO2 + H+ + Succinyl-CoA + Reducedferredoxin <-> CoA + 2-Oxoglutarate + Oxidizedferredoxin  (cytosol)

21. 4-Hydroxy-L-glutamate:2-oxoglutarate aminotransferase (rxn02339), EC 2.6.1.23, 2.6.1.1
   2-Oxoglutarate + 4-Hydroxy-L-glutamate <-> L-Glutamate + 4-Hydroxy-2-oxoglutarate  (cytosol)

22. Peptide-L-aspartate,2-oxoglutarate:oxygen oxidoreductase (rxn06576), EC 1.14.11.16
   O2 + 2-Oxoglutarate + Peptide L-aspartate -> CO2 + Succinate + Peptide 3-hydroxy-L-aspartate  (cytosol)

23. O-Succinyl-L-homoserine succinate-lyase (adding cysteine) (rxn01816), EC 2.5.1.48, 4.2.99.9
   Succinate + Cystathionine <-> L-Cysteine + O-Succinyl-L-homoserine  (cytosol)

24. thiazole phosphate synthesis (xylulose 5-phosphate), yeast-specific (rxn09631)
   Glycine + H+ + L-Cysteine + D-Xylulose5-phosphate + O-Acetyl-L-homoserine -> 3 H2O + CO2 + NH3 + Pyruvate + Acetate + GABA + 4-Methyl-5--2-phosphoethyl-thiazole  (cytosol)

25. PDH2 (rxn10951), EC 1.2.7.1
   CoA + Pyruvate + FMN + H+ -> CO2 + Acetyl-CoA + FMNH2  (cytosol)

26. TMDSf (rxn11007), EC 2.1.1.45
   5-10-Methylenetetrahydrofolate + dUMP + FMNH2 <-> FMN + Tetrahydrofolate + dTMP  (cytosol)

27. glycine-cleavage system (lipoamide) irreversible, mitochondrial (rxn09498), EC 2.1.2.10
   Tetrahydrofolate + S-aminomethyldihydrolipoamide <-> NH3 + 5-10-Methylenetetrahydrofolate + Dihydrolipoamide  (cytosol)

28. Dihydrolipoamide:NAD+ oxidoreductase (rxn01241), EC 1.8.1.4
   NAD + Dihydrolipoamide <-> NADH + H+ + Lipoamide  (cytosol)

29. glycine-cleavage complex (lipoamide), mitochondrial (rxn09499), EC 1.4.4.2
   Glycine + H+ + Lipoamide <-> CO2 + S-aminomethyldihydrolipoamide  (cytosol)

30. rxn90004, EC 2.7.1.40
   Pyruvate + dCTP <-> Phosphoenolpyruvate + dCDP  (cytosol)

31. CTP:pyruvate O2-phosphotransferase (rxn00411), EC 2.7.1.40
   Phosphoenolpyruvate + CDP -> Pyruvate + CTP  (cytosol)

32. rxn90005, EC 2.7.1.40
   Pyruvate + TTP <-> Phosphoenolpyruvate + dTDP  (cytosol)

33. UTP:pyruvate O2-phosphotransferase (rxn00460), EC 2.7.1.40
   UDP + Phosphoenolpyruvate -> Pyruvate + UTP  (cytosol)

34. UTP:D-fructose-6-phosphate 1-phosphotransferase (rxn00556), EC 2.7.1.11
   UTP + D-fructose-6-phosphate -> UDP + D-fructose-1,6-bisphosphate  (cytosol)

35. UTP:Sedoheptulose 7-phosphate 1-phosphotransferase (rxn01347), EC 2.7.1.11
   UTP + Sedoheptulose7-phosphate -> UDP + Sedoheptulose 1,7-bisphosphate  (cytosol)

36. UDP-N-acetylglucosamine diphosphorylase (rxn09486), EC 2.7.7.23
   UTP + N-Acetyl-D-glucosamine1-phosphate <-> PPi + UDP-N-acetyl-D-galactosamine  (cytosol)

37. UDP-N-acetyl-D-galactosamine:D-glucuronyl-N-acetyl-1,3-beta-D- (rxn06741), EC 2.4.1.175
   UDP-N-acetyl-D-galactosamine + D-Glucuronyl-N-acetyl-1,3-beta-D-galactosaminylproteoglycan <-> UDP + N-Acetyl-beta-D-galactosaminyl-1,4-beta-D-glucuronyl-N-acetyl-1,3- beta-D-galactosaminylproteoglycan  (cytosol)

38. UDP-N-acetyl-D-galactosamine pyrophosphohydrolase (periplasm) (rxn09340), EC 3.6.1.45
   H2O + UDP-N-acetyl-D-galactosamine -> UMP + N-Acetyl-D-galactosamine 1-phosphate  (cytosol)

39. UDPMurAc(oyl-L-Ala-D-gamma-Glu-L-Lys-D-Ala-D-Ala):undecaprenyl- (rxn03902), EC 2.7.8.13
   Undecaprenylphosphate + UDP-N-acetylmuramoyl-L-alanyl-D-glutamyl-L-lysyl-D-alanyl-D-alanine <-> UMP + N-acetylmuramoyl-L-alanyl-D-glutamyl-L-lysyl-D-alanyl-D-alanine-diphosphoundecaprenol  (cytosol)

40. UDP-N-acetylglucosamine-N-acetylmuramyl-(pentapeptide)pyrophosphoryl-undecaprenol N-acetylglucosamine transferase (rxn03405), EC 2.4.1.227
   UDP-N-acetylglucosamine + N-acetylmuramoyl-L-alanyl-D-glutamyl-L-lysyl-D-alanyl-D-alanine-diphosphoundecaprenol <-> UDP + Undecaprenyl-diphospho-N-acetylmuramoyl-(N-acetylglucosamine)-L-alanyl-D-glutamyl-L-lysyl-D-alanyl-D-alanine  (cytosol)

41. Undecaprenyl-diphospho-N-acetylmuramoyl-(N-acetylglucosamine)- (rxn03406), EC 6.3.1.2
   ATP + NH3 + Undecaprenyl-diphospho-N-acetylmuramoyl-(N-acetylglucosamine)-L-alanyl-D-glutamyl-L-lysyl-D-alanyl-D-alanine -> ADP + Phosphate + H+ + Undecaprenyl-diphospho-N-acetylmuramoyl-(N-acetylglucosamine)-L-alanyl-D-glutaminyl-L-lysyl-D-alanyl-D-alanine  (cytosol)

42. N-acetyl-D-galactosamine 1-phosphatase (periplasm) (rxn08035), EC 3.1.3.10
   H2O + N-Acetyl-D-galactosamine 1-phosphate -> Phosphate + H+ + N-Acetyl-D-chondrosamine  (cytosol)

43. mevalonate kinase (utp) (rxn09614), EC 2.7.1.36
   UTP + Mevalonic acid -> UDP + 5-phosphomevalonate  (cytosol)

44. ITP:pyruvate O2-phosphotransferase (rxn00517), EC 2.7.1.40
   Phosphoenolpyruvate + IDP -> Pyruvate + ITP  (cytosol)

45. ITP:D-fructose-6-phosphate 1-phosphotransferase (rxn00557), EC 2.7.1.11
   ITP + D-fructose-6-phosphate -> IDP + D-fructose-1,6-bisphosphate  (cytosol)

46. adentylate kinase (ITP) (rxn08067), EC 2.7.4.3
   AMP + ITP <-> ADP + IDP  (cytosol)

47. ITP:Sedoheptulose 7-phosphate 1-phosphotransferase (rxn01348), EC 2.7.1.11
   ITP + Sedoheptulose7-phosphate -> IDP + Sedoheptulose 1,7-bisphosphate  (cytosol)

48. CTP:D-fructose-6-phosphate 1-phosphotransferase (rxn00554), EC 2.7.1.11
   CTP + D-fructose-6-phosphate -> CDP + D-fructose-1,6-bisphosphate  (cytosol)

49. CTP:Sedoheptulose 7-phosphate 1-phosphotransferase (rxn01346), EC 2.7.1.11
   CTP + Sedoheptulose7-phosphate -> CDP + Sedoheptulose 1,7-bisphosphate  (cytosol)

50. CTP:N-acylneuraminate cytidylyltransferase (rxn01892), EC 2.7.7.43
   CTP + N-Acylneuraminate -> PPi + CMP-N-acylneuraminate  (cytosol)

51. CDP-diacylglycerol synthetase (n-C12:0) (rxn08306), EC 2.7.7.41
   CTP + 1,2-didodecanoyl-sn-glycerol 3-phosphate <-> PPi + CDP-1,2-didodecanoylglycerol  (cytosol)

52. Phosphatidylglycerol synthase (n-C12:0) (rxn09108), EC 2.7.8.5
   Glycerol-3-phosphate + CDP-1,2-didodecanoylglycerol <-> CMP + Phosphatidylglycerophosphate didodecanoyl  (cytosol)

53. Phosphatidylserine syntase (n-C12:0) (rxn09205), EC 2.7.8.8
   L-Serine + CDP-1,2-didodecanoylglycerol -> CMP + H+ + phosphatidylserine didodecanoyl  (cytosol)

54. Phosphatidylserine decarboxylase (n-C12:0) (rxn09197), EC 4.1.1.65
   2 H+ + phosphatidylserine didodecanoyl <-> CO2 + phosphatidylethanolamine didodecanoyl  (cytosol)

55. Phospholipase A1 (phosphatidylethanolamine, n-C12:0) (periplasm) (rxn09130), EC 3.1.1.32
   H2O + phosphatidylethanolamine didodecanoyl -> H+ + ddca + 2-Acyl-sn-glycero-3-phosphoethanolamine dodecanoyl  (cytosol)

56. fatty-acid-CoA ligase (dodecanoate transport via vectoral Co-A coupling) (rxn08449), EC 6.2.1.3
   ATP + CoA + H+ + ddca -> PPi + AMP + Lauroyl-CoA  (cytosol)

57. Lysophospholipase L2 (2-acylglycerophosphoethanolamine, n-C12:0) (rxn08838), EC 3.1.1.5
   H2O + 2-Acyl-sn-glycero-3-phosphoethanolamine dodecanoyl -> H+ + Glycerophosphoethanolamine + ddca  (cytosol)

58. Phospholipase A2 (phosphatidylethanolamine, n-C12:0) (periplasm) (rxn09151), EC 3.1.1.4
   H2O + phosphatidylethanolamine didodecanoyl -> H+ + ddca + 1-Acyl-sn-glycero-3-phosphoethanolamine dodecanoyl  (cytosol)

59. Lysophospholipase L1 (2-acylglycerophosphoethanolamine, n-C12:0) (periplasm) (rxn08803), EC 3.1.1.5
   H2O + 1-Acyl-sn-glycero-3-phosphoethanolamine dodecanoyl -> H+ + Glycerophosphoethanolamine + ddca  (cytosol)

60. CDP-diacylglycerol synthetase (n-C14:0) (rxn08307), EC 2.7.7.41
   CTP + 1,2-ditetradecanoyl-sn-glycerol 3-phosphate <-> PPi + CDP-1,2-ditetradecanoylglycerol  (cytosol)

61. Phosphatidylglycerol synthase (n-C14:0) (rxn09109), EC 2.7.8.5
   Glycerol-3-phosphate + CDP-1,2-ditetradecanoylglycerol <-> CMP + Phosphatidylglycerophosphate ditetradecanoyl  (cytosol)

62. Phosphatidylserine syntase (n-C14:0) (rxn09206), EC 2.7.8.8
   L-Serine + CDP-1,2-ditetradecanoylglycerol -> CMP + H+ + phosphatidylserine ditetradecanoyl  (cytosol)

63. Phosphatidylserine decarboxylase (n-C14:0) (rxn09198), EC 4.1.1.65
   2 H+ + phosphatidylserine ditetradecanoyl <-> CO2 + phosphatidylethanolamine ditetradecanoyl  (cytosol)

64. Phospholipase A1 (phosphatidylethanolamine, n-C14:0) (periplasm) (rxn09131), EC 3.1.1.32
   H2O + phosphatidylethanolamine ditetradecanoyl -> H+ + Myristic acid + 2-Acyl-sn-glycero-3-phosphoethanolamine tetradecanoyl  (cytosol)

65. Lysophospholipase L2 (2-acylglycerophosphoethanolamine, n-C14:0) (rxn08839), EC 3.1.1.5
   H2O + 2-Acyl-sn-glycero-3-phosphoethanolamine tetradecanoyl -> H+ + Glycerophosphoethanolamine + Myristic acid  (cytosol)

66. Phospholipase A2 (phosphatidylethanolamine, n-C14:0) (periplasm) (rxn09152), EC 3.1.1.4
   H2O + phosphatidylethanolamine ditetradecanoyl -> H+ + Myristic acid + 1-Acyl-sn-glycero-3-phosphoethanolamine tetradecanoyl  (cytosol)

67. Lysophospholipase L1 (2-acylglycerophosphoethanolamine, n-C14:0) (periplasm) (rxn08804), EC 3.1.1.5
   H2O + 1-Acyl-sn-glycero-3-phosphoethanolamine tetradecanoyl -> H+ + Glycerophosphoethanolamine + Myristic acid  (cytosol)

68. CDP-diacylglycerol synthetase (n-C14:1) (rxn08308), EC 2.7.7.41
   CTP + 1,2-ditetradec-7-enoyl-sn-glycerol 3-phosphate <-> PPi + CDP-1,2-ditetradec-7-enoylglycerol  (cytosol)

69. Phosphatidylglycerol synthase (n-C14:1) (rxn09110), EC 2.7.8.5
   Glycerol-3-phosphate + CDP-1,2-ditetradec-7-enoylglycerol <-> CMP + Phosphatidylglycerophosphate ditetradec-7-enoyl  (cytosol)

70. Phosphatidylserine syntase (n-C14:1) (rxn09207), EC 2.7.8.8
   L-Serine + CDP-1,2-ditetradec-7-enoylglycerol -> CMP + H+ + phosphatidylserine ditetradec-7-enoyl  (cytosol)

71. Phosphatidylserine decarboxylase (n-C14:1) (rxn09199), EC 4.1.1.65
   2 H+ + phosphatidylserine ditetradec-7-enoyl <-> CO2 + phosphatidylethanolamine ditetradec-7-enoyl  (cytosol)

72. Phospholipase A1 (phosphatidylethanolamine, n-C14:1) (periplasm) (rxn09132), EC 3.1.1.32
   H2O + phosphatidylethanolamine ditetradec-7-enoyl -> H+ + tetradecenoate + 2-Acyl-sn-glycero-3-phosphoethanolamine tetradec-7-enoyl  (cytosol)

73. fatty-acid-CoA ligase (tetradecenoate transport via vectoral Co-A coupling) (rxn08451), EC 6.2.1.3
   ATP + CoA + H+ + tetradecenoate -> PPi + AMP + Tetradecenoyl-CoA  (cytosol)

74. Lysophospholipase L2 (2-acylglycerophosphoethanolamine, n-C14:1) (rxn08840), EC 3.1.1.5
   H2O + 2-Acyl-sn-glycero-3-phosphoethanolamine tetradec-7-enoyl -> H+ + Glycerophosphoethanolamine + tetradecenoate  (cytosol)

75. Phospholipase A2 (phosphatidylethanolamine, n-C14:1) (periplasm) (rxn09153), EC 3.1.1.4
   H2O + phosphatidylethanolamine ditetradec-7-enoyl -> H+ + tetradecenoate + 1-Acyl-sn-glycero-3-phosphoethanolamine tetradec-7-enoyl  (cytosol)

76. Lysophospholipase L1 (2-acylglycerophosphoethanolamine, n-C14:1) (periplasm) (rxn08805), EC 3.1.1.5
   H2O + 1-Acyl-sn-glycero-3-phosphoethanolamine tetradec-7-enoyl -> H+ + Glycerophosphoethanolamine + tetradecenoate  (cytosol)

77. CDP-diacylglycerol synthetase (n-C16:0) (rxn08309), EC 2.7.7.41
   CTP + 1,2-dihexadecanoyl-sn-glycerol 3-phosphate <-> PPi + CDP-1,2-dihexadecanoylglycerol  (cytosol)

78. Phosphatidylglycerol synthase (n-C16:0) (rxn09111), EC 2.7.8.5
   Glycerol-3-phosphate + CDP-1,2-dihexadecanoylglycerol -> CMP + Phosphatidylglycerophosphate dihexadecanoyl  (cytosol)

79. Phosphatidylserine syntase (n-C16:0) (rxn09208), EC 2.7.8.8
   L-Serine + CDP-1,2-dihexadecanoylglycerol -> CMP + H+ + phosphatidylserine dihexadecanoyl  (cytosol)

80. Phosphatidylserine decarboxylase (n-C16:0) (rxn09200), EC 4.1.1.65
   2 H+ + phosphatidylserine dihexadecanoyl <-> CO2 + phosphatidylethanolamine dihexadecanoyl  (cytosol)

81. Phospholipase A1 (phosphatidylethanolamine, n-C16:0) (periplasm) (rxn09133), EC 3.1.1.32
   H2O + phosphatidylethanolamine dihexadecanoyl -> H+ + Palmitate + 2-Acyl-sn-glycero-3-phosphoethanolamine (n-C16:0)  (cytosol)

82. Lysophospholipase L2 (2-acylglycerophosphoethanolamine, n-C16:0) (rxn08841), EC 3.1.1.5
   H2O + 2-Acyl-sn-glycero-3-phosphoethanolamine (n-C16:0) -> H+ + Palmitate + Glycerophosphoethanolamine  (cytosol)

83. Phospholipase A2 (phosphatidylethanolamine, n-C16:0) (periplasm) (rxn09154), EC 3.1.1.4
   H2O + phosphatidylethanolamine dihexadecanoyl -> H+ + Palmitate + 1-Acyl-sn-glycero-3-phosphoethanolamine hexadecanoyl  (cytosol)

84. Lysophospholipase L1 (2-acylglycerophosphoethanolamine, n-C16:0) (periplasm) (rxn08806), EC 3.1.1.5
   H2O + 1-Acyl-sn-glycero-3-phosphoethanolamine hexadecanoyl -> H+ + Palmitate + Glycerophosphoethanolamine  (cytosol)

85. CDP-diacylglycerol synthetase (n-C16:1) (rxn08310), EC 2.7.7.41
   CTP + 1,2-dihexadec-9-enoyl-sn-glycerol 3-phosphate <-> PPi + CDP-1,2-dihexadec-9-enoylglycerol  (cytosol)

86. Phosphatidylglycerol synthase (n-C16:1) (rxn09112), EC 2.7.8.5
   Glycerol-3-phosphate + CDP-1,2-dihexadec-9-enoylglycerol <-> CMP + Phosphatidylglycerophosphate dihexadec-9-enoyl  (cytosol)

87. Phosphatidylserine syntase (n-C16:1) (rxn09209), EC 2.7.8.8
   L-Serine + CDP-1,2-dihexadec-9-enoylglycerol -> CMP + H+ + phosphatidylserine dihexadec-9-enoyl  (cytosol)

88. Phosphatidylserine decarboxylase (n-C16:1) (rxn09201), EC 4.1.1.65
   2 H+ + phosphatidylserine dihexadec-9-enoyl <-> CO2 + phosphatidylethanolamine dihexadec-9enoyl  (cytosol)

89. Phospholipase A1 (phosphatidylethanolamine, n-C16:1) (periplasm) (rxn09134), EC 3.1.1.32
   H2O + phosphatidylethanolamine dihexadec-9enoyl -> H+ + hexadecenoate + 2-Acyl-sn-glycero-3-phosphoethanolamine hexadec-9-enoyl  (cytosol)

90. fatty-acid-CoA ligase (hexadecenoate transport via vectoral Co-A coupling) (rxn08453), EC 6.2.1.3
   ATP + CoA + H+ + hexadecenoate -> PPi + AMP + Hexadecenoyl-CoA  (cytosol)

91. Lysophospholipase L2 (2-acylglycerophosphoethanolamine, n-C16:1) (rxn08842), EC 3.1.1.5
   H2O + 2-Acyl-sn-glycero-3-phosphoethanolamine hexadec-9-enoyl -> H+ + Glycerophosphoethanolamine + hexadecenoate  (cytosol)

92. Phospholipase A2 (phosphatidylethanolamine, n-C16:1) (periplasm) (rxn09155), EC 3.1.1.4
   H2O + phosphatidylethanolamine dihexadec-9enoyl -> H+ + hexadecenoate + 1-Acyl-sn-glycero-3-phosphoethanolamine hexadec-9-enoyl  (cytosol)

93. Lysophospholipase L1 (2-acylglycerophosphoethanolamine, n-C16:1) (periplasm) (rxn08807), EC 3.1.1.5
   H2O + 1-Acyl-sn-glycero-3-phosphoethanolamine hexadec-9-enoyl -> H+ + Glycerophosphoethanolamine + hexadecenoate  (cytosol)

94. CDP-diacylglycerol synthetase (n-C18:0) (rxn08311), EC 2.7.7.41
   CTP + 1,2-dioctadecanoyl-sn-glycerol 3-phosphate <-> PPi + CDP-1,2-dioctadecanoylglycerol  (cytosol)

95. Phosphatidylglycerol synthase (n-C18:0) (rxn09113), EC 2.7.8.5
   Glycerol-3-phosphate + CDP-1,2-dioctadecanoylglycerol <-> CMP + Phosphatidylglycerophosphate dioctadecanoyl  (cytosol)

96. Phosphatidylserine syntase (n-C18:0) (rxn09210), EC 2.7.8.8
   L-Serine + CDP-1,2-dioctadecanoylglycerol -> CMP + H+ + phosphatidylserine dioctadecanoyl  (cytosol)

97. Phosphatidylserine decarboxylase (n-C18:0) (rxn09202), EC 4.1.1.65
   2 H+ + phosphatidylserine dioctadecanoyl <-> CO2 + phosphatidylethanolamine dioctadecanoyl  (cytosol)

98. Phospholipase A1 (phosphatidylethanolamine, n-C18:0) (periplasm) (rxn09135), EC 3.1.1.32
   H2O + phosphatidylethanolamine dioctadecanoyl -> H+ + ocdca + 2-Acyl-sn-glycero-3-phosphoethanolamine (n-C18:0)  (cytosol)

99. fatty-acid-CoA ligase (octadecanoate transport via vectoral Co-A coupling) (rxn08454), EC 6.2.1.3
   ATP + CoA + H+ + ocdca -> PPi + AMP + strcoa  (cytosol)

100. stearoyl-1-acylglycerol-3-phosphate O-acyltransferase (rxn10213), EC 2.3.1.51
   strcoa + 1-octadecanoyl-sn-glycerol 3-phosphate -> CoA + 1,2-dioctadecanoyl-sn-glycerol 3-phosphate  (cytosol)

101. Phospholipase A1 (phosphatidate, n-C18:0) (periplasm) (rxn09128), EC 3.1.1.32
   H2O + 1,2-dioctadecanoyl-sn-glycerol 3-phosphate -> H+ + ocdca + 2-octadecanoyl-sn-glycerol 3-phosphate  (cytosol)

102. Phospholipase A2 (phosphatidylethanolamine, n-C18:0) (periplasm) (rxn09156), EC 3.1.1.4
   H2O + phosphatidylethanolamine dioctadecanoyl <-> 3 H+ + ocdca + L-2-Lysophosphatidylethanolamine  (cytosol)

103. Lysophospholipase L1 (2-acylglycerophosphoethanolamine, n-C18:0) (periplasm) (rxn08808), EC 3.1.1.5
   H2O + H+ + L-2-Lysophosphatidylethanolamine -> Glycerophosphoethanolamine + ocdca  (cytosol)

104. Lysophospholipase L1 (2-acylglycerophosphoethanolamine, n-C18:1) (periplasm) (rxn08809), EC 3.1.1.5
   H2O + L-2-Lysophosphatidylethanolamine -> H+ + Glycerophosphoethanolamine + octadecenoate  (cytosol)

105. fatty-acid-CoA ligase (octadecenoate transport via vectoral Co-A coupling) (rxn08455), EC 6.2.1.3
   ATP + CoA + H+ + octadecenoate -> PPi + AMP + Octadecenoyl-CoA  (cytosol)

106. Lysophospholipase L2 (2-acylglycerophosphotidate, n-C18:0) (rxn08822), EC 3.1.1.5
   H2O + 2-octadecanoyl-sn-glycerol 3-phosphate -> H+ + Glycerol-3-phosphate + ocdca  (cytosol)

107. Phosphatidylglycerol synthase (n-C18:1) (rxn09114), EC 2.7.8.5
   Glycerol-3-phosphate + CDP-1,2-dioctadec-11-enoylglycerol <-> CMP + Phosphatidylglycerophosphate dioctadec-11-enoyl  (cytosol)

108. isoheptadecanoyl-CDPdiacylglycerol:sn-glycerol-3-phosphate 3-phosphatidyltransferase (rxn10259), EC 2.7.8.5
   Glycerol-3-phosphate + CDP-1,2-diisoheptadecanoylglycerol -> CMP + Diisoheptadecanoylphosphatidylglycerophosphate  (cytosol)

109. anteisoheptadecanoyl-CDPdiacylglycerol:sn-glycerol-3-phosphate 3-phosphatidyltransferase (rxn10260), EC 2.7.8.5
   Glycerol-3-phosphate + CDP-1,2-dianteisoheptadecanoylglycerol -> CMP + Dianteisoheptadecanoylphosphatidylglycerophosphate  (cytosol)

110. isotetradecanoyl-CDPdiacylglycerol:sn-glycerol-3-phosphate 3-phosphatidyltransferase (rxn10261), EC 2.7.8.5
   Glycerol-3-phosphate + CDP-1,2-diisotetradecanoylglycerol -> CMP + Diisotetradecanoylphosphatidylglycerophosphate  (cytosol)

111. isopentadecanoyl-CDPdiacylglycerol:sn-glycerol-3-phosphate 3-phosphatidyltransferase (rxn10262), EC 2.7.8.5
   Glycerol-3-phosphate + CDP-1,2-diisopentadecanoylglycerol -> CMP + Diisopentadecanoylphosphatidylglycerophosphate  (cytosol)

112. anteisopentadecanoyl-CDPdiacylglycerol:sn-glycerol-3-phosphate 3-phosphatidyltransferase (rxn10263), EC 2.7.8.5
   Glycerol-3-phosphate + CDP-1,2-dianteisopentadecanoylglycerol -> CMP + Dianteisopentadecanoylphosphatidylglycerophosphate  (cytosol)

113. isohexadecanoyl-CDPdiacylglycerol:sn-glycerol-3-phosphate 3-phosphatidyltransferase (rxn10264), EC 2.7.8.5
   Glycerol-3-phosphate + CDP-1,2-diisohexadecanoylglycerol -> CMP + Diisohexadecanoylphosphatidylglycerophosphate  (cytosol)

114. Phospholipase A2 (phosphatidate, n-C18:0) (periplasm) (rxn09149), EC 3.1.1.4
   H2O + 1,2-dioctadecanoyl-sn-glycerol 3-phosphate -> H+ + ocdca + 1-octadecanoyl-sn-glycerol 3-phosphate  (cytosol)

115. 1-octadecanoyl-sn-glycerol 3-phosphate O-acyltransferase (n-C18:0) (rxn08088), EC 2.3.1.51
   Octadecanoyl-ACP + 1-octadecanoyl-sn-glycerol 3-phosphate -> ACP + 1,2-dioctadecanoyl-sn-glycerol 3-phosphate  (cytosol)

116. 1-tetradec-7-enoyl-sn-glycerol 3-phosphate O-acyltransferase (n-C14:1) (rxn08085), EC 2.3.1.51
   Tetradecenoyl-ACP + 1-tetradec-7-enoyl-sn-glycerol 3-phosphate <-> ACP + 1,2-ditetradec-7-enoyl-sn-glycerol 3-phosphate  (cytosol)

117. 1-octadec-7-enoyl-sn-glycerol 3-phosphate O-acyltransferase (n-C18:1) (rxn08089), EC 2.3.1.51
   Octadecenoyl-ACP + 1-octadec-11-enoyl-sn-glycerol 3-phosphate <-> ACP + 1,2-dioctadec-11-enoyl-sn-glycerol 3-phosphate  (cytosol)

118. CDP-diacylglycerol synthetase (n-C18:1) (rxn08312), EC 2.7.7.41
   CTP + 1,2-dioctadec-11-enoyl-sn-glycerol 3-phosphate <-> PPi + CDP-1,2-dioctadec-11-enoylglycerol  (cytosol)

119. Phosphatidylserine syntase (n-C18:1) (rxn09211), EC 2.7.8.8
   L-Serine + CDP-1,2-dioctadec-11-enoylglycerol -> CMP + H+ + phosphatidylserine dioctadec-11-enoyl  (cytosol)

120. Phosphatidylserine decarboxylase (n-C18:1) (rxn09203), EC 4.1.1.65
   2 H+ + phosphatidylserine dioctadec-11-enoyl <-> CO2 + phosphatidylethanolamine dioctadec-11-enoyl  (cytosol)

121. Phospholipase A1 (phosphatidylethanolamine, n-C18:1) (periplasm) (rxn09136), EC 3.1.1.32
   H2O + phosphatidylethanolamine dioctadec-11-enoyl -> H+ + octadecenoate + 2-Acyl-sn-glycero-3-phosphoethanolamine octadec-11-enoyl  (cytosol)

122. Lysophospholipase L2 (2-acylglycerophosphoethanolamine, n-C18:1) (rxn08844), EC 3.1.1.5
   H2O + 2-Acyl-sn-glycero-3-phosphoethanolamine octadec-11-enoyl -> H+ + Glycerophosphoethanolamine + octadecenoate  (cytosol)

123. Phospholipase A2 (phosphatidylethanolamine, n-C18:1) (periplasm) (rxn09157), EC 3.1.1.4
   H2O + phosphatidylethanolamine dioctadec-11-enoyl -> H+ + L-2-Lysophosphatidylethanolamine + octadecenoate  (cytosol)

124. Phospholipase A1 (phosphatidate, n-C18:1) (periplasm) (rxn09129), EC 3.1.1.32
   H2O + 1,2-dioctadec-11-enoyl-sn-glycerol 3-phosphate -> H+ + octadecenoate + 2-octadec-11-enoyl-sn-glycerol 3-phosphate  (cytosol)

125. Lysophospholipase L2 (2-acylglycerophosphotidate, n-C18:1) (rxn08823), EC 3.1.1.5
   H2O + 2-octadec-11-enoyl-sn-glycerol 3-phosphate -> H+ + Glycerol-3-phosphate + octadecenoate  (cytosol)

126. Phospholipase A2 (phosphatidate, n-C18:1) (periplasm) (rxn09150), EC 3.1.1.4
   H2O + 1,2-dioctadec-11-enoyl-sn-glycerol 3-phosphate -> H+ + octadecenoate + 1-octadec-11-enoyl-sn-glycerol 3-phosphate  (cytosol)

127. Lysophospholipase L1 (2-acylglycerophosphotidate, n-C18:1) (periplasm) (rxn08802), EC 3.1.1.5
   H2O + 1-octadec-11-enoyl-sn-glycerol 3-phosphate -> H+ + Glycerol-3-phosphate + octadecenoate  (cytosol)

128. Phospholipase A1 (phosphatidate, n-C14:1) (periplasm) (rxn09125), EC 3.1.1.32
   H2O + 1,2-ditetradec-7-enoyl-sn-glycerol 3-phosphate -> H+ + tetradecenoate + 2-tetradec-7-enoyl-sn-glycerol 3-phosphate  (cytosol)

129. Lysophospholipase L2 (2-acylglycerophosphotidate, n-C14:1) (rxn08819), EC 3.1.1.5
   H2O + 2-tetradec-7-enoyl-sn-glycerol 3-phosphate -> H+ + Glycerol-3-phosphate + tetradecenoate  (cytosol)

130. Phospholipase A2 (phosphatidate, n-C14:1) (periplasm) (rxn09146), EC 3.1.1.4
   H2O + 1,2-ditetradec-7-enoyl-sn-glycerol 3-phosphate -> H+ + tetradecenoate + 1-tetradec-7-enoyl-sn-glycerol 3-phosphate  (cytosol)

131. Lysophospholipase L1 (2-acylglycerophosphotidate, n-C14:1) (periplasm) (rxn08798), EC 3.1.1.5
   H2O + 1-tetradec-7-enoyl-sn-glycerol 3-phosphate -> H+ + Glycerol-3-phosphate + tetradecenoate  (cytosol)

132. Lysophospholipase L1 (2-acylglycerophosphotidate, n-C18:0) (periplasm) (rxn08801), EC 3.1.1.5
   H2O + 1-octadecanoyl-sn-glycerol 3-phosphate -> H+ + Glycerol-3-phosphate + ocdca  (cytosol)

133. Lysophospholipase L2 (2-acylglycerophosphoethanolamine, n-C18:0) (rxn08843), EC 3.1.1.5
   H2O + 2-Acyl-sn-glycero-3-phosphoethanolamine (n-C18:0) -> H+ + Glycerophosphoethanolamine + ocdca  (cytosol)

134. ribonucleoside-triphosphate reductase (CTP) (flavodoxin) (rxn09237)
   CTP + flavodoxin (reduced) <-> H2O + dCTP + flavodoxin (oxidized)  (cytosol)

135. flavodoxin reductase (NADPH) (rxn08519), EC 1.18.1.2
   NADPH + H+ + flavodoxin (oxidized) <-> NADP + flavodoxin (reduced)  (cytosol)

136. ribonucleoside-triphosphate reductase (ATP) (flavodoxin) (rxn09235)
   ATP + flavodoxin (reduced) <-> H2O + dATP + flavodoxin (oxidized)  (cytosol)

137. rxn90003, EC 2.7.2.3
   H+ + dATP + 3-Phosphoglycerate <-> dADP + 1,3-Bisphospho-D-glycerate  (cytosol)

138. rxn90002, EC 2.7.2.3
   H+ + 3-Phosphoglycerate + dGTP <-> 1,3-Bisphospho-D-glycerate + dGDP  (cytosol)

139. phosphopantothenate-cysteine ligase (rxn10003), EC 6.3.2.5
   CTP + L-Cysteine + 4-phosphopantothenate -> Phosphate + H+ + CDP + (R)-4'-Phosphopantothenoyl-L-cysteine  (cytosol)

140. isoheptadecanoyl-phosphatidate cytidylyltransferase (rxn10220), EC 2.7.7.41
   CTP + 1,2-diisoheptadecanoyl-sn-glycerol 3-phosphate <-> PPi + CDP-1,2-diisoheptadecanoylglycerol  (cytosol)

141. isoheptadecanoyl-CDPdiacylglycerol-serine O-phosphatidyltransferase (rxn10226), EC 2.7.8.8
   L-Serine + CDP-1,2-diisoheptadecanoylglycerol -> CMP + H+ + Diisoheptadecanoylphosphatidylserine  (cytosol)

142. anteisoheptadecanoyl-phosphatidate cytidylyltransferase (rxn10221), EC 2.7.7.41
   CTP + 1,2-dianteisoheptadecanoyl-sn-glycerol 3-phosphate <-> PPi + CDP-1,2-dianteisoheptadecanoylglycerol  (cytosol)

143. anteisoheptadecanoyl-CDPdiacylglycerol-serine O-phosphatidyltransferase (rxn10227), EC 2.7.8.8
   L-Serine + CDP-1,2-dianteisoheptadecanoylglycerol -> CMP + H+ + Dianteisoheptadecanoylphosphatidylserine  (cytosol)

144. isotetradecanoyl-phosphatidate cytidylyltransferase (rxn10222), EC 2.7.7.41
   CTP + 1,2-diisotetradecanoyl-sn-glycerol 3-phosphate <-> PPi + CDP-1,2-diisotetradecanoylglycerol  (cytosol)

145. isotetradecanoyl-CDPdiacylglycerol-serine O-phosphatidyltransferase (rxn10228), EC 2.7.8.8
   L-Serine + CDP-1,2-diisotetradecanoylglycerol -> CMP + H+ + Diisotetradecanoylphosphatidylserine  (cytosol)

146. isopentadecanoyl-phosphatidate cytidylyltransferase (rxn10223), EC 2.7.7.41
   CTP + 1,2-diisopentadecanoyl-sn-glycerol 3-phosphate <-> PPi + CDP-1,2-diisopentadecanoylglycerol  (cytosol)

147. isopentadecanoyl-CDPdiacylglycerol-serine O-phosphatidyltransferase (rxn10229), EC 2.7.8.8
   L-Serine + CDP-1,2-diisopentadecanoylglycerol -> CMP + H+ + Diisopentadecanoylphosphatidylserine  (cytosol)

148. anteisopentadecanoyl-phosphatidate cytidylyltransferase (rxn10224), EC 2.7.7.41
   CTP + 1,2-dianteisopentadecanoyl-sn-glycerol 3-phosphate <-> PPi + CDP-1,2-dianteisopentadecanoylglycerol  (cytosol)

149. anteisopentadecanoyl-CDPdiacylglycerol-serine O-phosphatidyltransferase (rxn10230), EC 2.7.8.8
   L-Serine + CDP-1,2-dianteisopentadecanoylglycerol -> CMP + H+ + Dianteisopentadecanoylphosphatidylserine  (cytosol)

150. isohexadecanoyl-phosphatidate cytidylyltransferase (rxn10225), EC 2.7.7.41
   CTP + 1,2-diisohexadecanoyl-sn-glycerol 3-phosphate <-> PPi + CDP-1,2-diisohexadecanoylglycerol  (cytosol)

151. isohexadecanoyl-CDPdiacylglycerol-serine O-phosphatidyltransferase (rxn10231), EC 2.7.8.8
   L-Serine + CDP-1,2-diisohexadecanoylglycerol -> CMP + H+ + Diisohexadecanoylphosphatidylserine  (cytosol)